Carotenoid biosynthesis - Rhodococcus antarcticus
KEGG pathway rant00906
Organism: Rhodococcus antarcticus (Prokaryotes > Bacteria > Actinomycetota > Rhodococcus)
Genes are placed on KEGG's reference pathway by orthology. The organism may not use every step.
Class: Metabolism > Metabolism of terpenoids and polyketides

[Lycopene biosynthesis, geranylgeranyl-PP => lycopene (module M00097, complete in this genome)]
(1) Geranylgeranyl diphosphate => Prephytoene diphosphate. 2 Geranylgeranyl diphosphate <=> Diphosphate + Prephytoene diphosphate (R02065, EC 2.5.1.32). Catalysed by 15-cis-phytoene synthase: RHODO2019_09950.
(2) Prephytoene diphosphate => 15-cis-Phytoene. Prephytoene diphosphate <=> Diphosphate + 15-cis-Phytoene (R04218, EC 2.5.1.32). Catalysed by 15-cis-phytoene synthase: RHODO2019_09950.
(3) 15-cis-Phytoene => 15,9'-dicis-Phytofluene. Reaction R09653. No gene is listed for this step.
(4) 15,9'-dicis-Phytofluene => 9,15,9'-tricis-zeta-Carotene. Reaction R09654. No gene is listed for this step.
(5) 9,15,9'-tricis-zeta-Carotene => 9,9'-dicis-zeta-Carotene. Reaction R09655. No gene is listed for this step.
(6) 9,9'-dicis-zeta-Carotene => 7,9,9'-tricis-Neurosporene. Reaction R09656. No gene is listed for this step.
(7) 7,9,9'-tricis-Neurosporene => 7,9,7',9'-tetracis-Lycopene. Reaction R09658. No gene is listed for this step.
(8) 7,9,7',9'-tetracis-Lycopene => Lycopene. Reaction R07512. No gene is listed for this step.
(9) From the product of step 2: 15-cis-Phytoene => all-trans-Phytofluene. 15-cis-Phytoene + Acceptor <=> all-trans-Phytofluene + Reduced acceptor (R09692, EC 1.3.99.28, 1.3.99.29, 1.3.99.31). Catalysed by phytoene desaturase: crtI (RHODO2019_09935).
(10) all-trans-Phytofluene => all-trans-zeta-Carotene. all-trans-Phytofluene + Acceptor <=> all-trans-zeta-Carotene + Reduced acceptor (R04787, EC 1.3.99.28, 1.3.99.29, 1.3.99.31). Catalysed by phytoene desaturase: crtI.
(11) all-trans-zeta-Carotene => all-trans-Neurosporene. all-trans-zeta-Carotene + Reduced acceptor + Oxygen <=> all-trans-Neurosporene + 2 H2O + Acceptor (R04798, EC 1.3.99.26, 1.3.99.28, 1.3.99.31). Catalysed by phytoene desaturase: crtI.
(12) all-trans-Neurosporene => Lycopene. all-trans-Neurosporene + Reduced acceptor + Oxygen <=> Lycopene + Acceptor + 2 H2O (R04800, EC 1.3.99.26, 1.3.99.31). Catalysed by phytoene desaturase: crtI.

[Zeaxanthin biosynthesis, lycopene => beta-carotene => zeaxanthin (module M01045, partly present)]
(1) Lycopene <=> gamma-Carotene (R05341, EC 5.5.1.19). Catalysed by lycopene beta-cyclase: RHODO2019_07185.
(2) gamma-Carotene <=> beta-Carotene (R03824, EC 5.5.1.19). Catalysed by lycopene beta-cyclase: RHODO2019_07185.
(3) beta-Carotene => beta-Cryptoxanthin. Reaction R07558. No gene is listed for this step.
(4) beta-Cryptoxanthin => Zeaxanthin. Reaction R07559. No gene is listed for this step.

[Further reactions]
  delta-Carotene <=> alpha-Carotene (R06962, EC 5.5.1.19). Catalysed by lycopene beta-cyclase: RHODO2019_07185.
  Prephytoene diphosphate => 15-cis-Phytoene. Prephytoene diphosphate <=> all-trans-Phytoene + Diphosphate (R07270, EC 2.5.1.32). Catalysed by 15-cis-phytoene synthase: RHODO2019_09950.
  all-trans-Neurosporene <=> beta-Zeacarotene (R04801, EC 5.5.1.19). Catalysed by lycopene beta-cyclase: RHODO2019_07185.
  beta-Zeacarotene <=> 7,8-Dihydro-beta-carotene (R07856, EC 5.5.1.19). Catalysed by lycopene beta-cyclase: RHODO2019_07185.

[Modules complete in this genome]
  Lycopene biosynthesis, geranylgeranyl-PP => lycopene (M00097)
